EMBL GEMs Nitrosomonas halophila Nm1: Valine, leucine, and isoleucine metabolism
Organism: Nitrosomonas halophila Nm1
15 reactions and 10 genes.
The model file names no subsystems; reactions are grouped by the subsystem or pathway that their identifiers have in BiGG, VMH, KEGG or MetaCyc, so a group may be only a fragment of its pathway.

1. Acetolactate synthase, EC 2.2.1.6
   H+ + 2 Pyruvate => (S)-2-Acetolactate + CO2  (cytosol)
   Genes: WP_090414713.1 and WP_090414715.1

2. Ketol-acid reductoisomerase (2,3-dihydroxy-3-methylbutanoate), EC 1.1.1.86
   (R)-2,3-Dihydroxy-3-methylbutanoate + NADP+ <=> (S)-2-Acetolactate + H+ + NADPH  (cytosol)
   Genes: WP_090414716.1

3. Dihydroxy-acid dehydratase (2,3-dihydroxy-3-methylbutanoate), EC 4.2.1.9
   (R)-2,3-Dihydroxy-3-methylbutanoate => 3-Methyl-2-oxobutanoate + H2O  (cytosol)
   Genes: WP_090412953.1

4. 2-isopropylmalate synthase, EC 2.3.3.13
   3-Methyl-2-oxobutanoate + Acetyl-CoA + H2O => 3-Carboxy-3-hydroxy-4-methylpentanoate + CoA + H+  (cytosol)
   Genes: WP_090414723.1

5. 2-isopropylmalate hydratase, EC 4.2.1.33
   2-Isopropylmaleate + H2O <=> 3-Carboxy-3-hydroxy-4-methylpentanoate  (cytosol)
   Genes: WP_090412343.1 and WP_090412347.1

6. Valine transaminase, EC 2.6.1.6
   2-Oxoglutarate + L-Valine <=> 3-Methyl-2-oxobutanoate + L-Glutamate  (cytosol)
   Genes: WP_090414812.1

7. Isoleucine transaminase, EC 2.6.1.42
   2-Oxoglutarate + L-Isoleucine <=> (S)-3-Methyl-2-oxopentanoate + L-Glutamate  (cytosol)
   Genes: WP_090414812.1

8. Leucine transaminase (irreversible), EC 2.6.1.67
   4-Methyl-2-oxopentanoate + L-Glutamate => 2-Oxoglutarate + L-Leucine  (cytosol)
   Genes: WP_090414812.1

9. 3-isopropylmalate dehydrogenase, EC 1.1.1.85
   3-Carboxy-2-hydroxy-4-methylpentanoate + NAD+ => 3-Carboxy-4-methyl-2-oxopentanoate + H+ + NADH  (cytosol)
   Genes: WP_090412341.1

10. 2-Oxo-4-methyl-3-carboxypentanoate decarboxylation, EC 1.1.1.85
   3-Carboxy-4-methyl-2-oxopentanoate + H+ => 4-Methyl-2-oxopentanoate + CO2  (cytosol)
   Genes: none (spontaneous)

11. 3-isopropylmalate dehydratase, EC 4.2.1.33
   3-Carboxy-2-hydroxy-4-methylpentanoate <=> 2-Isopropylmaleate + H2O  (cytosol)
   Genes: WP_090412343.1 and WP_090412347.1

12. L-threonine deaminase, EC 4.3.1.19
   L-Threonine => 2-Oxobutanoate + Ammonium  (cytosol)
   Genes: WP_090412383.1

13. 2-aceto-2-hydroxybutanoate synthase, EC 2.2.1.6
   2-Oxobutanoate + H+ + Pyruvate => (S)-2-Aceto-2-hydroxybutanoate + CO2  (cytosol)
   Genes: WP_090414713.1 and WP_090414715.1

14. Ketol-acid reductoisomerase (2-Acetolactate), EC 1.1.1.86
   (S)-2-Aceto-2-hydroxybutanoate + H+ + NADPH <=> (R)-2,3-Dihydroxy-3-methylpentanoate + NADP+  (cytosol)
   Genes: WP_090414716.1

15. Dihydroxy-acid dehydratase (2,3-dihydroxy-3-methylpentanoate), EC 4.2.1.9
   (R)-2,3-Dihydroxy-3-methylpentanoate => (S)-3-Methyl-2-oxopentanoate + H2O  (cytosol)
   Genes: WP_090412953.1